AGORA2 Enterococcus gallinarum ERR2221342, a genome-scale metabolic model of Enterococcus gallinarum ERR2221342: subsystems with one or two reactions

- 2-Hydroxymuconate <-> 4-Oxalocrotonate in the cytosol. 4-oxalocrotonate tautomerase (EC 5.3.2.6), encoded by ERR2221342.contigs.RAST.CDS.1524.
- 2-Carboxy-2,5-dihydro-5-oxofuran-2-acetate + H+ -> 5-Oxo-4,5-dihydrofuran-2-acetate + CO2 in the cytosol. 4-carboxymuconolactone decarboxylase (EC 4.1.1.44), encoded by ERR2221342.contigs.RAST.CDS.1091 or ERR2221342.contigs.RAST.CDS.1092.
Subsystem: Benzoate degradation

- Holocarboxylase (biotin covalent bound to Lys residue of apoC) + ATP + Bicarbonate -> ADP + Carboxybiotin-carboxyl-carrier protein + H+ + phosphate in the cytosol. biotin-carboxyl-carrier-protein:carbon-dioxide ligase (ADP-forming), encoded by ERR2221342.contigs.RAST.CDS.1929 and ERR2221342.contigs.RAST.CDS.1504 and unknown gene and ERR2221342.contigs.RAST.CDS.1506.
Subsystem: Biotin metabolism

- Coproporphyrinogen III + 2 H+ + O2 -> 2 CO2 + 2 H2O + Protoporphyrinogen IX in the cytosol. Coproporphyrinogen Oxidase (O2 Required) (EC 1.3.3.3), encoded by ERR2221342.contigs.RAST.CDS.1545.
Subsystem: Heme synthesis

- dTTP + D-Glucose 1-phosphate + H+ -> dTDP-glucose(2-) + Diphosphate in the cytosol. Glucose-1-Phosphate Thymidylyltransferase (EC 2.7.7.24), encoded by ERR2221342.contigs.RAST.CDS.1253.
- dTDP-glucose(2-) -> dTDP-4-dehydro-6-deoxy-alpha-D-glucose(2-) + H2O in the cytosol. DTDPglucose 4, 6-Dehydratase (EC 4.2.1.46), encoded by ERR2221342.contigs.RAST.CDS.1255.
Subsystem: Nucleotide sugar metabolism

- ATP + L-glutamate + tRNA (Glu) -> AMP + L-Glutamyl-tRNA(Glu) + Diphosphate in the cytosol. Glutamyl-tRNA synthetase (EC 6.1.1.17), encoded by ERR2221342.contigs.RAST.CDS.156.
Subsystem: tRNA Charging

- GTP + H2O -> 7,8-dihydroneopterin 3-triphosphate(4-) + Formate + H+ in the cytosol. GTP Cyclohydrolase I (EC 3.5.4.16), no gene assigned.
Subsystem: Tetrahydrobiopterin metabolism

- H2O + Isochorismate -> 2,3-Dihydro-2,3-dihydroxybenzoate + Pyruvate in the cytosol. isochorismatase (EC 3.3.2.1), encoded by ERR2221342.contigs.RAST.CDS.2287.
Subsystem: Biosynthesis of siderophore group nonribosomal peptides

- Malonate + H+ -> Acetate + CO2 in the cytosol. Malonate decarboxylase (EC 4.1.1.89), encoded by ERR2221342.contigs.RAST.CDS.1676 and ERR2221342.contigs.RAST.CDS.1677 and unknown genes and ERR2221342.contigs.RAST.CDS.1674 and ERR2221342.contigs.RAST.CDS.1675.
- H2O + Peptide-L-methionine + Oxidized thioredoxin <-> Peptide-L-methionine (R)-S-oxide + Reduced thioredoxin in the cytosol. Peptide-methionine thioredoxin-disulfide S-oxidoreductase, encoded by ERR2221342.contigs.RAST.CDS.2255.
Subsystem: Others

- H2O + Diphosphate -> H+ + 2 phosphate in the cytosol. Inorganic Diphosphatase (EC 3.6.1.1), encoded by ERR2221342.contigs.RAST.CDS.2608.
Subsystem: Oxidative phosphorylation

- ATP + Lipoate <-> lipoyl-AMP(1-) + Diphosphate in the cytosol. RE1944 (EC 2.3.1.65), encoded by ERR2221342.contigs.RAST.CDS.1475 or ERR2221342.contigs.RAST.CDS.2507.
Subsystem: Lipoate metabolism

- dTDP-4-dehydro-6-deoxy-L-mannose(2-) + H+ + NADPH <-> dTDP-L-rhamnose + NADP+ in the cytosol. dTDP-4-dehydrorhamnose reductase, reversible (EC 1.1.1.133), encoded by ERR2221342.contigs.RAST.CDS.1256.
Subsystem: Lipopolysaccharide biosynthesis

- H+ + NADPH + Oxidized thioredoxin <-> NADP+ + Reduced thioredoxin in the cytosol. Thioredoxin reductase (EC 1.8.1.9), encoded by ERR2221342.contigs.RAST.CDS.1042 or ERR2221342.contigs.RAST.CDS.1446.
Subsystem: Sulfur metabolism